Integrated stress response (ISR) signaling pathway - Vibrio fluvialis
KEGG pathway vfl04156
Organism: Vibrio fluvialis (Prokaryotes > Bacteria > other Gammaproteobacteria > Vibrio)
The steps and any description are KEGG's general ones. This genome's genes are matched to them by orthology.
Only part of this genome's gene assignments is listed here.
Class: Cellular Processes > Cell growth and death

Genes
- AL536_16775: molecular chaperone DnaK [K04043]
- groL (AL536_01545): chaperonin GroEL [K04077; EC 5.6.1.7]
- groL (AL536_21665): chaperonin GroEL [K04077; EC 5.6.1.7]
- AL536_08485: tRNA-Met [K14230]
- AL536_09560: tRNA-Met [K14230]
